L-histidine biosynthesis in Paracoccus gahaiensis

Class: Amino-acid biosynthesis. Proteins placed by automatic annotation (unreviewed entries).

Sub-pathway: L-histidine from 5-phospho-alpha-D-ribose 1-diphosphate
Step 1 of 9: ATP phosphoribosyltransferase (EC 2.4.2.17). Genes: FA743_01620 (A0A4U0REX7)
  1-(5-phospho-beta-D-ribosyl)-ATP + diphosphate = 5-phospho-alpha-D-ribose 1-diphosphate + ATP [RHEA:18473]
Step 2 of 9: phosphoribosyl-ATP diphosphatase (EC 3.6.1.31). Genes: hisE (FA743_02505, A0A4U0RH66)
  1-(5-phospho-beta-D-ribosyl)-ATP + H2O = 1-(5-phospho-beta-D-ribosyl)-5'-AMP + diphosphate + H(+) [RHEA:22828]
Step 3 of 9: phosphoribosyl-AMP cyclohydrolase (EC 3.5.4.19); phosphoribosyl-ATP diphosphatase (EC 3.6.1.31). Genes: hisI (FA743_17765, A0A4U0R4N7)
  1-(5-phospho-beta-D-ribosyl)-5'-AMP + H2O = 1-(5-phospho-beta-D-ribosyl)-5-[(5-phospho-beta-D-ribosylamino)methylideneamino]imidazole-4-carboxamide [RHEA:20049]
  1-(5-phospho-beta-D-ribosyl)-ATP + H2O = 1-(5-phospho-beta-D-ribosyl)-5'-AMP + diphosphate + H(+) [RHEA:22828]
Step 4 of 9: 1-(5-phosphoribosyl)-5-[(5-phosphoribosylamino)methylideneamino]imidazole-4-carboxamide isomerase (EC 5.3.1.16). Genes: hisA (FA743_02495, A0A4U0RHF5)
  1-(5-phospho-beta-D-ribosyl)-5-[(5-phospho-beta-D-ribosylamino)methylideneamino]imidazole-4-carboxamide = 5-[(5-phospho-1-deoxy-D-ribulos-1-ylimino)methylamino]-1-(5-phospho-beta-D-ribosyl)imidazole-4-carboxamide [RHEA:15469]
Step 5 of 9: imidazole glycerol-phosphate synthase (EC 4.3.2.10). Genes: hisF (FA743_02500, A0A4U0RF94)
  5-[(5-phospho-1-deoxy-D-ribulos-1-ylimino)methylamino]-1-(5-phospho-beta-D-ribosyl)imidazole-4-carboxamide + L-glutamine = D-erythro-1-(imidazol-4-yl)glycerol 3-phosphate + 5-amino-1-(5-phospho-beta-D-ribosyl)imidazole-4-carboxamide + L-glutamate + H(+) [RHEA:24793]
Step 5 of 9: imidazole glycerol-phosphate synthase (EC 4.3.2.10); glutaminase (EC 3.5.1.2). Genes: hisH (FA743_05010, A0A4U0RC36)
  5-[(5-phospho-1-deoxy-D-ribulos-1-ylimino)methylamino]-1-(5-phospho-beta-D-ribosyl)imidazole-4-carboxamide + L-glutamine = D-erythro-1-(imidazol-4-yl)glycerol 3-phosphate + 5-amino-1-(5-phospho-beta-D-ribosyl)imidazole-4-carboxamide + L-glutamate + H(+) [RHEA:24793]
  L-glutamine + H2O = L-glutamate + NH4(+) [RHEA:15889]
Step 6 of 9: imidazoleglycerol-phosphate dehydratase (EC 4.2.1.19). Genes: hisB (FA743_05015, A0A4U0RX01)
  D-erythro-1-(imidazol-4-yl)glycerol 3-phosphate = 3-(imidazol-4-yl)-2-oxopropyl phosphate + H2O [RHEA:11040]
Step 7 of 9: histidinol-phosphate transaminase (EC 2.6.1.9). Genes: hisC (FA743_10515, A0A4U0RAN2)
  L-histidinol phosphate + 2-oxoglutarate = 3-(imidazol-4-yl)-2-oxopropyl phosphate + L-glutamate [RHEA:23744]
Step 9 of 9: histidinol dehydrogenase (EC 1.1.1.23). Genes: hisD (FA743_05680, A0A4U0RXA2)
  L-histidinol + 2 NAD(+) + H2O = L-histidine + 2 NADH + 3 H(+) [RHEA:20641]
